Myo-inositol degradation into D-glucuronate in Arachis hypogaea

Class: Polyol metabolism. Proteins placed by automatic annotation (unreviewed entries).

Sub-pathway: D-glucuronate from myo-inositol
Step 1 of 1: inositol oxygenase (EC 1.13.99.1). Genes: B4UWD2, Ahy_B09g095027 (A0A444XCS0), Ahy_B09g097759 (A0A444XPX6), Ahy_B09g097758 (A0A444XQ04), Ahy_B07g086632 (A0A444YA62), Ahy_B05g074662 (A0A444YZG9), Ahy_B05g074670 (A0A444YZJ3), Ahy_B03g064742 (A0A445A0A2), Ahy_B03g066101 (A0A445A3C7), Ahy_B03g067796 (A0A445A7R4), Ahy_B03g067785 (A0A445A7X5), Ahy_A09g043458 (A0A445BIA8), Ahy_A09g043465 (A0A445BIB8), Ahy_A09g046390 (A0A445BPN0), Ahy_A07g033668 (A0A445C9U6), Ahy_A07g036716 (A0A445CGT2), Ahy_A07g036718 (A0A445CGT5), Ahy_A07g036717 (A0A445CGW0), Ahy_A05g023329 (A0A445D337), Ahy_A05g023328 (A0A445D377), Ahy_A03g013153 (A0A445DUU8)
  myo-inositol + O2 = D-glucuronate + H2O + H(+) [RHEA:23696]

Not placed at a step:
Other members. Genes: Ahy_B03g066101 (A0A445A346)
